GnRH secretion - Lipotes vexillifer (Yangtze River dolphin)
KEGG pathway lve04929
Organism: Lipotes vexillifer (Yangtze River dolphin) (Eukaryotes > Animals > Mammals > Artiodactyla)
Projected from a reference pathway through KEGG orthologs, so not all of it need apply to this organism.
Class: Organismal Systems > Endocrine system

## Interactions and regulation (reference wiring, genes placed by orthology)
  Key: -> activation, -| inhibition, => induced expression, =| repressed expression, --- binding, -+- dissociation, ..> indirect effect, -/- lost interaction, ... state change.
  CACNA1G/CACNA1H/CACNA1I is linked to TRPC1/TRPC4/TRPC5 (relation type not given)
  GABBR2/GABBR1 is linked to KCNJ11 group (KCNJ11, KCNJ3, KCNJ6, KCNJ9, KCNJ5) (relation type not given)
  Estradiol-17beta is linked to KISS1 (relation type not given)
  KISS1 is linked to KISS1R (relation type not given)
  KISS1R is linked to GNAQ/GNA11, PIK3R1 group (PIK3R1, PIK3R3, PIK3R2, PIK3CA, PIK3CB, PIK3CD) and ARRB2/ARRB1 (relation type not given)
  GNAQ/GNA11 is linked to PLCB4 group (PLCB4, PLCB1, PLCB3, PLCB2) (relation type not given)
  PLCB4 group is linked to Diacylglycerol and D-myo-Inositol 1,4,5-trisphosphate (relation type not given)
  Diacylglycerol is linked to PRKCA/PRKCB/PRKCG, TRPC1/TRPC4/TRPC5 and KCNJ11 group (relation type not given)
  PRKCA/PRKCB/PRKCG is linked to HRAS/KRAS/NRAS and KCNN1 group (KCNN1, KCNN2, KCNN3, KCNN4) (relation type not given)
  HRAS/KRAS/NRAS is linked to RAF1 (relation type not given)
  RAF1 is linked to MAP2K1/MAP2K2 (relation type not given)
  MAP2K1/MAP2K2 is linked to MAPK1/MAPK3 (relation type not given)
  MAPK1/MAPK3 is linked to GNRH1/GNRH2P (relation type not given)
  D-myo-Inositol 1,4,5-trisphosphate is linked to ITPR1/ITPR2/ITPR3 (relation type not given)
  ITPR1/ITPR2/ITPR3 is linked to Calcium cation (relation type not given)
  Calcium cation is linked to PRKCA/PRKCB/PRKCG (relation type not given)
  ARRB2/ARRB1 is linked to MAPK1/MAPK3 (relation type not given)
  PIK3R1 group is linked to AKT3/AKT1/AKT2 (relation type not given)
  AKT3/AKT1/AKT2 is linked to GNRH1/GNRH2P (relation type not given)
  Testosterone is linked to KISS1 (relation type not given)
  Estradiol-17beta is linked to ESR2 and GPER1 (relation type not given)
  ESR2 is linked to CACNA1G, CACNA1H and CACNA1I (relation type not given)

## Genes
  PIK3CA (103085303): phosphatidylinositol 4,5-bisphosphate 3-kinase catalytic subunit alpha isoform [K00922; EC 2.7.1.153]
  PIK3CB (103088756): phosphatidylinositol 4,5-bisphosphate 3-kinase catalytic subunit beta isoform [K00922; EC 2.7.1.153]
  PIK3CD (103089257): LOW QUALITY PROTEIN: phosphatidylinositol 4,5-bisphosphate 3-kinase catalytic subunit delta isoform [K00922; EC 2.7.1.153]
  PIK3R1 (103070370): phosphatidylinositol 3-kinase regulatory subunit alpha isoform X1 [K02649]
  PIK3R3 (103078725): LOW QUALITY PROTEIN: phosphatidylinositol 3-kinase regulatory subunit gamma [K02649]
  PIK3R2 (103083960): phosphatidylinositol 3-kinase regulatory subunit beta [K02649]
  PRKCA (103073028): protein kinase C alpha type isoform X1 [K02677; EC 2.7.11.13]
  HRAS (103076043): GTPase HRas isoform X1 [K02833]
  GPER1 (103071067): G-protein coupled estrogen receptor 1 [K04246]
  RAF1 (103087933): RAF proto-oncogene serine/threonine-protein kinase isoform X1 [K04366; EC 2.7.11.1]
  MAP2K1 (103082805): dual specificity mitogen-activated protein kinase kinase 1 isoform X1 [K04368; EC 2.7.12.2]
  MAP2K2 (103090769): dual specificity mitogen-activated protein kinase kinase 2 [K04369; EC 2.7.12.2]
  MAPK1 (103070260): mitogen-activated protein kinase 1 isoform X1 [K04371; EC 2.7.11.24]
  MAPK3 (103075543): mitogen-activated protein kinase 3 [K04371; EC 2.7.11.24]
  ARRB2 (103072490): beta-arrestin-2 isoform X1 [K04439]
  ARRB1 (103072843): beta-arrestin-1 [K04439]
  AKT3 (103068921): RAC-gamma serine/threonine-protein kinase isoform X1 [K04456; EC 2.7.11.1]
  AKT1 (103076365): RAC-alpha serine/threonine-protein kinase isoform X1 [K04456; EC 2.7.11.1]
  AKT2 (103084975): RAC-beta serine/threonine-protein kinase isoform X1 [K04456; EC 2.7.11.1]
  GABBR2 (103073046): gamma-aminobutyric acid type B receptor subunit 2 [K04615]
  GABBR1 (103089312): gamma-aminobutyric acid type B receptor subunit 1 [K04615]
  GNAQ (103082420): guanine nucleotide-binding protein G(q) subunit alpha [K04634]
  GNA11 (103076924): guanine nucleotide-binding protein subunit alpha-11 [K04635]
  CACNA1C (103087340): voltage-dependent L-type calcium channel subunit alpha-1C isoform X1 [K04850]
  CACNA1D (103074544): voltage-dependent L-type calcium channel subunit alpha-1D isoform X1 [K04851]
  CACNA1F (103082192): voltage-dependent L-type calcium channel subunit alpha-1F isoform X1 [K04853]
  CACNA1G (103083354): voltage-dependent T-type calcium channel subunit alpha-1G isoform X1 [K04854]
  CACNA1H (103077803): LOW QUALITY PROTEIN: voltage-dependent T-type calcium channel subunit alpha-1H [K04855]
  CACNA1I (103068522): LOW QUALITY PROTEIN: voltage-dependent T-type calcium channel subunit alpha-1I [K04856]
  CACNA1S (103090575): voltage-dependent L-type calcium channel subunit alpha-1S [K04857]
  KCNN1 (103082602): small conductance calcium-activated potassium channel protein 1 isoform X1 [K04942]
  KCNN2 (103085041): small conductance calcium-activated potassium channel protein 2 isoform X1 [K04943]
  KCNN3 (103076825): small conductance calcium-activated potassium channel protein 3 isoform X1 [K04944]
  KCNN4 (103086182): intermediate conductance calcium-activated potassium channel protein 4 [K04945]
  HCN1 (103068601): hyperpolarization activated cyclic nucleotide-gated potassium channel 1 [K04954]
  HCN2 (103077208): hyperpolarization activated cyclic nucleotide-gated potassium channel 2 [K04955]
  HCN3 (103089452): hyperpolarization activated cyclic nucleotide-gated potassium channel 3 [K04956]
  ITPR1 (103079294): inositol 1,4,5-trisphosphate receptor type 1 isoform X1 [K04958]
  ITPR2 (103078697): inositol 1,4,5-trisphosphate receptor type 2 [K04959]
  ITPR3 (103070387): inositol 1,4,5-trisphosphate receptor type 3 [K04960]
  TRPC1 (103081722): transient receptor potential cation channel subfamily C member 1 [K04964]
  TRPC4 (103083164): transient receptor potential cation channel subfamily C member 4 [K04967]
  TRPC5 (103079164): transient receptor potential cation channel subfamily C member 5 [K04968]
  KCNJ3 (103084183): G protein-activated inward rectifier potassium channel 1 isoform X1 [K04997]
  KCNJ5 (103081345): G protein-activated inward rectifier potassium channel 4 isoform X1 [K04999]
  KCNJ6 (103081022): G protein-activated inward rectifier potassium channel 2 [K05000]
  KCNJ9 (103076011): LOW QUALITY PROTEIN: G protein-activated inward rectifier potassium channel 3 [K05002]
  KCNJ11 (103080959): ATP-sensitive inward rectifier potassium channel 11 isoform X1 [K05004]
  GNRH1 (103070213): gonadotropin releasing hormone 1 [K05252]
  GNRH2P (103085292): gonadotropin releasing hormone 2 [K05252]
  PLCB4 (103078639): 1-phosphatidylinositol 4,5-bisphosphate phosphodiesterase beta-4 isoform X1 [K05858; EC 3.1.4.11]
  PLCB1 (103079287): 1-phosphatidylinositol 4,5-bisphosphate phosphodiesterase beta-1 isoform X1 [K05858; EC 3.1.4.11]
  PLCB3 (103083884): 1-phosphatidylinositol 4,5-bisphosphate phosphodiesterase beta-3 isoform X1 [K05858; EC 3.1.4.11]
  PLCB2 (103086280): 1-phosphatidylinositol 4,5-bisphosphate phosphodiesterase beta-2 [K05858; EC 3.1.4.11]
  SPP1 (103078728): osteopontin isoform X1 [K06250]
  KRAS (103077579): GTPase KRas [K07827]
  NRAS (103068734): GTPase NRas [K07828]
  KISS1R (103073689): kiSS-1 receptor [K08374]
  LHB (103086103): luteinizing hormone beta polypeptide [K08521]
  CGA (103072990): glycoprotein hormones, alpha polypeptide [K08522]
  ESR2 (103068725): estrogen receptor beta [K08551]
  PRKCB (103090549): protein kinase C beta type isoform X1 [K19662; EC 2.7.11.13]
  PRKCG (103086653): protein kinase C gamma type [K19663; EC 2.7.11.13]
  KISS1 (103069354): metastasis-suppressor KiSS-1 [K23140]
